Lipoprotein biosynthesis (signal peptide cleavage) in Mumia zhuanghuii

Class: Protein modification. Proteins placed by automatic annotation (unreviewed entries).

Other members. Genes: lspA (FHE65_32395, A0A5C4M915), lspA (FE697_007610, A0A5Q6RZF4)
